XMP biosynthesis via de novo pathway in Streptomyces glaucescens

Class: Purine metabolism. Proteins placed by automatic annotation (unreviewed entries).

Sub-pathway: XMP from IMP
Step 1 of 1: IMP dehydrogenase (EC 1.1.1.205). Genes: guaB (SGLAU_20490, A0A089XDQ9)
  IMP + NAD(+) + H2O = XMP + NADH + H(+) [RHEA:11708]
